Riboflavin biosynthesis in Labedella populi

Class: Cofactor biosynthesis. Proteins placed by automatic annotation (unreviewed entries).

Sub-pathway: 2-hydroxy-3-oxobutyl phosphate from D-ribulose 5-phosphate
Step 1 of 1: 3,4-dihydroxy-2-butanone-4-phosphate synthase (EC 4.1.99.12); GTP cyclohydrolase II (EC 3.5.4.25). Genes: ribA (ELQ92_04515, A0A444QG47)
  D-ribulose 5-phosphate = (2S)-2-hydroxy-3-oxobutyl phosphate + formate + H(+) [RHEA:18457]
  GTP + 4 H2O = 2,5-diamino-6-hydroxy-4-(5-phosphoribosylamino)-pyrimidine + formate + 2 phosphate + 3 H(+) [RHEA:23704]

Sub-pathway: 5-amino-6-(D-ribitylamino)uracil from GTP
Step 2 of 4: diaminohydroxyphosphoribosylaminopyrimidine deaminase (EC 3.5.4.26); 5-amino-6-(5-phosphoribosylamino)uracil reductase (EC 1.1.1.193). Genes: ribD (ELQ92_04525, A0A3S4AVU4)
  2,5-diamino-6-hydroxy-4-(5-phosphoribosylamino)-pyrimidine + H2O + H(+) = 5-amino-6-(5-phospho-D-ribosylamino)uracil + NH4(+) [RHEA:21868]
  5-amino-6-(5-phospho-D-ribitylamino)uracil + NADP(+) = 5-amino-6-(5-phospho-D-ribosylamino)uracil + NADPH + H(+) [RHEA:17845]

Sub-pathway: riboflavin from 2-hydroxy-3-oxobutyl phosphate and 5-amino-6-(D-ribitylamino)uracil
Step 1 of 2: 6,7-dimethyl-8-ribityllumazine synthase (EC 2.5.1.78). Genes: ribH (ELQ92_04510, A0A3S4CF13)
  (2S)-2-hydroxy-3-oxobutyl phosphate + 5-amino-6-(D-ribitylamino)uracil = 6,7-dimethyl-8-(1-D-ribityl)lumazine + phosphate + 2 H2O + H(+) [RHEA:26152]
